One subsystem of AGORA2 Blautia hansenii VPI C7 24 DSM 20583, a genome-scale metabolic model of Blautia hansenii VPI C7 24 DSM 20583, version 2.01: 4 reactions and 6 genes.

1. 2-iminoacetate synthase
   S-Adenosyl-L-methionine + NADPH + L-tyrosine <-> 5-Deoxyadenosine + H+ + Iminoglycine + L-methionine + NADP+ + p-Cresol  (cytosol)
   Genes: 537007.6.1939.peg

2. prephenate dehydrogenase, EC 1.3.1.12
   NAD+ + Prephenate -> 3-(4-hydroxyphenyl)pyruvate + CO2 + NADH  (cytosol)
   Genes: 537007.6.531_15.peg
   MetaNetX MNXR4402

3. Tyrosine Transaminase, EC 2.6.1.1, 2.6.1.5, 2.6.1.57, 2.6.1.9
   2-Oxoglutarate + L-tyrosine <-> 3-(4-hydroxyphenyl)pyruvate + L-glutamate  (cytosol)
   Genes: 537007.6.1974_20.peg or 537007.6.222_16_21.peg or 537007.6.222_16_21.peg or 537007.6.2716_21.peg
   KEGG R00734; MetaNetX MNXR105000

4. PrephenateNADP+ oxidoreductase(decarboxylating), EC 1.3.1.13
   NADP+ + Prephenate -> 3-(4-hydroxyphenyl)pyruvate + CO2 + NADPH  (cytosol)
   Genes: 537007.6.peg.531
   MetaNetX MNXR4403

Subsystem: Tyrosine metabolism